UMP biosynthesis via salvage pathway in Shimia abyssi

Class: Pyrimidine metabolism. Proteins placed by automatic annotation (unreviewed entries).

Sub-pathway: UMP from uracil
Step 1 of 1: uracil phosphoribosyltransferase (EC 2.4.2.9). Genes: upp (CLV88_101552, A0A2P8FK77)
  UMP + diphosphate = 5-phospho-alpha-D-ribose 1-diphosphate + uracil [RHEA:13017]
